nephrotic syndrome type 24
Mus musculus, Rat Genome Database disease ontology annotations

A familial nephrotic syndrome characterized by onset of proteinuria and hypoalbuminemia in early childhood, although onset in the second decade has been reported. that has material basis in homozygous or compound heterozygous mutation in the DAAM2 gene on chromosome 6p21.

Identifier: DOID:0061194
Synonyms: DAAM2-RELATED CONDITION; NPHS24
Parent terms: is a autosomal recessive disease; is a familial nephrotic syndrome
Evidence codes: ISO sequence orthology

Genes annotated directly (1):
- Daam2 (dishevelled associated activator of morphogenesis 2): ISO from OMIM; ISO from ClinVar PMID:25741868
